Glycolysis in Acetobacter pasteurianus

Class: Carbohydrate degradation. Proteins placed by automatic annotation (unreviewed entries).

Sub-pathway: D-glyceraldehyde 3-phosphate and glycerone phosphate from D-glucose
Step 2 of 4: glucose-6-phosphate isomerase (EC 5.3.1.9). Genes: tal (APE01nite_12190, A0A4Y3TU98)
  alpha-D-glucose 6-phosphate = beta-D-fructose 6-phosphate [RHEA:11816]

Sub-pathway: D-glyceraldehyde 3-phosphate from glycerone phosphate
Step 1 of 1: triose-phosphate isomerase (EC 5.3.1.1). Genes: cbbJ (APE01nite_04180, A0A4Y3TNM8)
  D-glyceraldehyde 3-phosphate = dihydroxyacetone phosphate [RHEA:18585]

Sub-pathway: pyruvate from D-glyceraldehyde 3-phosphate
Step 2 of 5: phosphoglycerate kinase (EC 2.7.2.3). Genes: pgk (APE01nite_13570, A0A4Y3TX36)
  (2R)-3-phosphoglycerate + ATP = (2R)-3-phospho-glyceroyl phosphate + ADP [RHEA:14801]
Step 3 of 5: phosphoglycerate mutase (2,3-diphosphoglycerate-dependent) (EC 5.4.2.11); phosphoglycerate mutase (2,3-diphosphoglycerate-independent) (EC 5.4.2.12). Genes: gpmI (APE01nite_01680, A0A4Y3TMX8)
  (2R)-2-phosphoglycerate = (2R)-3-phosphoglycerate [RHEA:15901]
Step 4 of 5: phosphopyruvate hydratase (EC 4.2.1.11). Genes: eno (APE01nite_02850, A0A4Y3TRU7)
  (2R)-2-phosphoglycerate = phosphoenolpyruvate + H2O [RHEA:10164]
